One subsystem of AGORA2 Yersinia kristensenii Y231, a genome-scale metabolic model of Yersinia kristensenii Y231, version 2.01: 13 reactions and 12 genes.

- N6-(1,2-Dicarboxyethyl)-AMP <-> AMP + Fumarate in the cytosol. adenylsuccinate lyase (EC 4.3.2.2), encoded by Yersinia_kristensenii_Y231__.RAST.CDS.123.
- (S)-2-[5-Amino-1-(5-phospho-D-ribosyl)imidazole-4-carboxamido]succinate <-> 5-Amino-1-(5-Phospho-D-ribosyl)imidazole-4-carboxamide + Fumarate in the cytosol. adenylosuccinate lyase (EC 4.3.2.2), encoded by Yersinia_kristensenii_Y231__.RAST.CDS.123.
- 10-Formyltetrahydrofolate + 5-Amino-1-(5-Phospho-D-ribosyl)imidazole-4-carboxamide <-> 5-Formamido-1-(5-phospho-D-ribosyl)imidazole-4-carboxamide + 5,6,7,8-Tetrahydrofolate in the cytosol. Phosphoribosylaminoimidazolecarboxamide Formyltransferase (EC 2.1.2.3), encoded by Yersinia_kristensenii_Y231__.RAST.CDS.2961 and Yersinia_kristensenii_Y231__.RAST.CDS.2961.
- Water + IMP <-> 5-Formamido-1-(5-phospho-D-ribosyl)imidazole-4-carboxamide in the cytosol. IMP Cyclohydrolase (EC 2.1.2.3, 3.5.4.10), encoded by Yersinia_kristensenii_Y231__.RAST.CDS.2961 and Yersinia_kristensenii_Y231__.RAST.CDS.2961.
- L-glutamine + Water + 5-Phospho-alpha-D-ribose 1-diphosphate -> L-glutamate + Diphosphate + 5-Phospho-beta-D-ribosylamine in the cytosol. Glutamine Phosphoribosyldiphosphate Amidotransferase (EC 2.4.2.14), encoded by Yersinia_kristensenii_Y231__.RAST.CDS.4005.
- ATP + Glycine + 5-Phospho-beta-D-ribosylamine -> ADP + N1-(5-Phospho-D-ribosyl)glycinamide + proton + hydrogenphosphate in the cytosol. phosphoribosylglycinamide synthetase (EC 6.3.4.13), encoded by Yersinia_kristensenii_Y231__.RAST.CDS.2960.
- 10-Formyltetrahydrofolate + N1-(5-Phospho-D-ribosyl)glycinamide -> N2-Formyl-N1-(5-phospho-D-ribosyl)glycinamide + proton + 5,6,7,8-Tetrahydrofolate in the cytosol. phosphoribosylglycinamide formyltransferase, irreversible (EC 2.1.2.2), encoded by Yersinia_kristensenii_Y231__.RAST.CDS.1408.
- ATP + N2-Formyl-N1-(5-phospho-D-ribosyl)glycinamide + L-glutamine + Water -> ADP + 2-(Formamido)-N1-(5-phospho-D-ribosyl)acetamidine + L-glutamate + proton + hydrogenphosphate in the cytosol. Phosphoribosylformylglycinamidine Synthase (EC 6.3.5.3), encoded by unknown gene and Yersinia_kristensenii_Y231__.RAST.CDS.1541 and Yersinia_kristensenii_Y231__.RAST.CDS.1541.
- ATP + 2-(Formamido)-N1-(5-phospho-D-ribosyl)acetamidine -> ADP + 5-amino-1-(5-phospho-D-ribosyl)imidazole + 2 proton + hydrogenphosphate in the cytosol. phosphoribosylaminoimidazole synthase (EC 6.3.3.1), encoded by Yersinia_kristensenii_Y231__.RAST.CDS.1407.
- 5-amino-1-(5-phospho-D-ribosyl)imidazole + ATP + Bicarbonate -> 5-amino-1-(5-phospho-D-ribosyl)imidazole-4-carboxylate + ADP + proton + hydrogenphosphate in the cytosol. Phosphoribosylaminoimidazole carboxylase (EC 4.1.1.21), encoded by Yersinia_kristensenii_Y231__.RAST.CDS.3865 and Yersinia_kristensenii_Y231__.RAST.CDS.3864.
- 5-amino-1-(5-phospho-D-ribosyl)imidazole-4-carboxylate + L-aspartate + ATP -> (S)-2-[5-Amino-1-(5-phospho-D-ribosyl)imidazole-4-carboxamido]succinate + ADP + proton + hydrogenphosphate in the cytosol. phosphoribosylaminoimidazolesuccinocarboxamide synthase (EC 6.3.2.6), encoded by Yersinia_kristensenii_Y231__.RAST.CDS.1395.
- ATP + Formate + N1-(5-Phospho-D-ribosyl)glycinamide -> ADP + N2-Formyl-N1-(5-phospho-D-ribosyl)glycinamide + proton + hydrogenphosphate in the cytosol. GAR transformylase-T (EC 2.1.2.-), encoded by Yersinia_kristensenii_Y231__.RAST.CDS.186.
- ATP + Inosine -> ADP + proton + IMP in the cytosol. Insosine Kinase (EC 2.7.1.73), encoded by Yersinia_kristensenii_Y231__.RAST.CDS.3849.

Subsystem: Purine synthesis